Carbohydrate-active enzymes of one genome, by CAZy family (locus or protein name [GenBank protein]).
Glycoside Hydrolases (GH) in 5 proteins; GlycosylTransferases (GT) in 5 proteins; Carbohydrate-Binding Modules (CBM) in 7 proteins

GH23 (1): KEA99_00205 [QUK17089.1]
GH23+CBM50+CBM50 (1): KEA99_03115 [QUK16724.1]
GH57 (2): KEA99_00755 [QUK17179.1]; KEA99_01775 [QUK17339.1]
GH63 (1): KEA99_04625 [QUK16963.1]
GT26 (1): KEA99_01405 [QUK17283.1]
GT28 (1): KEA99_02605 (MurG) [QUK17467.1]
GT51 (1): KEA99_03540 [QUK16779.1]
GT119 (2): KEA99_02485 (RodA) [QUK17454.1]; KEA99_01920 (FtsW) [QUK17364.1]
CBM50 (4): KEA99_00795 [QUK17187.1]; KEA99_01310 [QUK17270.1]; KEA99_00200 [QUK17088.1]; KEA99_03545 [QUK17516.1]
CBM50+CBM50 (2): KEA99_04300 [QUK16910.1]; KEA99_02200 [QUK17410.1]

Name of this entry: Treponema pallidum PeruC10050xe.